# LOC_Os01g07120 targets (part 1 of 10)

Organism: Oryza sativa Japonica Group
Source: PlantRegMap

Genes with the motif in their promoter (16694):
LOC_Os07g06800, LOC_Os02g32860, LOC_Os02g55570, LOC_Os07g37420, LOC_Os01g53860, LOC_Os03g06240, LOC_Os12g37870, LOC_Os12g10640, LOC_Os11g32620, LOC_Os06g38130, LOC_Os12g03800, LOC_Os01g63100, LOC_Os04g30680, LOC_Os01g16840, LOC_Os06g22370, LOC_Os02g15870, LOC_Os02g13860, LOC_Os07g28820, LOC_Os05g31050, LOC_Os07g35760, LOC_Os11g05190, LOC_Os03g26120, LOC_Os01g36730, LOC_Os01g17150, LOC_Os08g32340,
LOC_Os07g05020, LOC_Os07g42280, LOC_Os03g40290, LOC_Os09g27140, LOC_Os06g14530, LOC_Os07g06610, LOC_Os11g16650, LOC_Os04g22870, LOC_Os04g21060, LOC_Os04g53170, LOC_Os07g36720, LOC_Os02g16230, LOC_Os06g15210, LOC_Os08g01320, LOC_Os07g23830, LOC_Os11g26290, LOC_Os04g19920, LOC_Os05g10590, LOC_Os10g04640, LOC_Os03g40170, LOC_Os09g11020, LOC_Os05g34940, LOC_Os10g41670, LOC_Os03g52650, LOC_Os01g52060,
LOC_Os02g55689, LOC_Os07g16380, LOC_Os03g18810, LOC_Os10g39900, LOC_Os01g43370, LOC_Os12g04380, LOC_Os12g06335, LOC_Os04g55680, LOC_Os06g13470, LOC_Os10g18720, LOC_Os06g39070, LOC_Os10g41940, LOC_Os06g09900, LOC_Os05g38650, LOC_Os06g07250, LOC_Os08g22660, LOC_Os10g26230, LOC_Os11g28770, LOC_Os01g55890, LOC_Os12g23930, LOC_Os09g32480, LOC_Os10g39520, LOC_Os03g47410, LOC_Os12g37780, LOC_Os05g43770,
LOC_Os02g20090, LOC_Os01g44240, LOC_Os05g37920, LOC_Os09g17690, LOC_Os01g71040, LOC_Os03g30430, LOC_Os08g36690, LOC_Os01g29710, LOC_Os05g08530, LOC_Os03g57070, LOC_Os04g12620, LOC_Os12g13150, LOC_Os01g19390, LOC_Os12g26350, LOC_Os07g24950, LOC_Os01g01620, LOC_Os10g38680, LOC_Os02g37880, LOC_Os02g46370, LOC_Os09g17760, LOC_Os05g24540, LOC_Os09g16330, LOC_Os05g46380, LOC_Os10g32420, LOC_Os04g53600,
LOC_Os11g41860, LOC_Os03g25720, LOC_Os05g19980, LOC_Os05g28360, LOC_Os11g17520, LOC_Os11g40560, LOC_Os07g14590, LOC_Os12g36810, LOC_Os09g10720, LOC_Os10g02276, LOC_Os11g31590, LOC_Os04g55400, LOC_Os01g48780, LOC_Os10g21790, LOC_Os02g10360, LOC_Os02g08470, LOC_Os06g07969, LOC_Os10g41460, LOC_Os03g27710, LOC_Os07g14680, LOC_Os10g06730, LOC_Os07g01950, LOC_Os07g44950, LOC_Os05g44970, LOC_Os12g10180,
LOC_Os02g19520, LOC_Os08g18044, LOC_Os01g31920, LOC_Os01g43510, LOC_Os10g11630, LOC_Os02g27300, LOC_Os04g32600, LOC_Os03g59570, LOC_Os11g27210, LOC_Os08g28490, LOC_Os01g58400, LOC_Os02g16030, LOC_Os02g37109, LOC_Os08g09850, LOC_Os09g24730, LOC_Os09g15490, LOC_Os05g08110, LOC_Os06g21340, LOC_Os08g13860, LOC_Os04g40390, LOC_Os03g58180, LOC_Os06g13090, LOC_Os11g43300, LOC_Os07g33640, LOC_Os11g04950,
LOC_Os06g47110, LOC_Os12g19230, LOC_Os05g44750, LOC_Os06g37880, LOC_Os11g39220, LOC_Os03g16874, LOC_Os01g50730, LOC_Os06g01400, LOC_Os11g36930, LOC_Os04g58880, LOC_Os07g16660, LOC_Os02g54470, LOC_Os07g03200, LOC_Os09g26500, LOC_Os12g20050, LOC_Os07g01730, LOC_Os09g31031, LOC_Os09g07290, LOC_Os04g31130, LOC_Os05g30220, LOC_Os06g15240, LOC_Os04g17130, LOC_Os04g08320, LOC_Os08g25980, LOC_Os03g05806,
LOC_Os06g23930, LOC_Os05g23720, LOC_Os01g42400, LOC_Os01g05560, LOC_Os08g11050, LOC_Os05g27960, LOC_Os07g47680, LOC_Os02g47570, LOC_Os07g20310, LOC_Os01g04320, LOC_Os08g35960, LOC_Os05g01310, LOC_Os12g23540, LOC_Os10g25980, LOC_Os09g09580, LOC_Os01g13150, LOC_Os07g06050, LOC_Os10g22880, LOC_Os03g44910, LOC_Os09g24430, LOC_Os04g49739, LOC_Os10g32050, LOC_Os12g28440, LOC_Os12g10290, LOC_Os11g06950,
LOC_Os10g23220, LOC_Os12g36780, LOC_Os01g67070, LOC_Os01g13490, LOC_Os06g11920, LOC_Os07g36000, LOC_Os03g61860, LOC_Os09g20500, LOC_Os07g45260, LOC_Os11g28220, LOC_Os03g11130, LOC_Os07g11110, LOC_Os03g09150, LOC_Os04g45620, LOC_Os06g04580, LOC_Os07g12110, LOC_Os01g45659, LOC_Os01g60110, LOC_Os03g19650, LOC_Os06g14520, LOC_Os12g30540, LOC_Os05g15030, LOC_Os07g29810, LOC_Os07g22300, LOC_Os02g52934,
LOC_Os02g40760, LOC_Os10g35300, LOC_Os07g29480, LOC_Os05g12060, LOC_Os09g29800, LOC_Os04g47640, LOC_Os12g33560, LOC_Os02g58630, LOC_Os03g54230, LOC_Os02g49190, LOC_Os01g55260, LOC_Os11g02490, ChrUn.fgenesh.gene.28, LOC_Os02g28730, LOC_Os12g39330, LOC_Os11g12460, LOC_Os04g49080, LOC_Os04g10040, LOC_Os03g11140, LOC_Os07g06460, LOC_Os10g30310, LOC_Os03g22410, LOC_Os08g39430, LOC_Os03g33310, LOC_Os06g34630,
LOC_Os11g17060, LOC_Os06g46210, LOC_Os04g49000, LOC_Os12g42830, LOC_Os02g51580, LOC_Os12g17700, LOC_Os03g61360, LOC_Os03g08360, LOC_Os09g29570, LOC_Os03g26460, LOC_Os11g41540, LOC_Os02g12960, LOC_Os07g37045, LOC_Os05g07030, LOC_Os03g52420, LOC_Os07g41080, LOC_Os01g49210, ChrUn.fgenesh.gene.80, LOC_Os07g15860, LOC_Os07g02040, LOC_Os11g06200, LOC_Os02g55120, LOC_Os02g10060, LOC_Os10g40590, LOC_Os01g12480,
LOC_Os04g01490, LOC_Os11g03900, LOC_Os09g27040, LOC_Os03g46720, LOC_Os01g32800, LOC_Os11g28480, LOC_Os02g50270, LOC_Os12g25210, LOC_Os08g01630, LOC_Os02g44470, LOC_Os07g08340, LOC_Os10g31280, LOC_Os06g45250, LOC_Os07g40340, LOC_Os03g25450, LOC_Os04g19990, LOC_Os11g06770, LOC_Os01g37340, LOC_Os06g47410, LOC_Os11g38550, LOC_Os01g12120, LOC_Os06g48720, LOC_Os11g42300, LOC_Os12g36870, LOC_Os10g03590,
LOC_Os07g03060, LOC_Os08g41860, LOC_Os12g34300, LOC_Os08g42050, LOC_Os12g38000, LOC_Os01g08820, LOC_Os03g20150, LOC_Os08g02790, LOC_Os12g41820, LOC_Os09g16160, LOC_Os09g24200, LOC_Os05g04940, LOC_Os10g35210, LOC_Os09g31210, LOC_Os11g05340, LOC_Os04g57950, LOC_Os01g46650, LOC_Os04g35890, LOC_Os06g49200, LOC_Os09g16560, LOC_Os03g22340, LOC_Os12g04010, LOC_Os10g35990, LOC_Os09g22060, LOC_Os05g15110,
LOC_Os09g34910, LOC_Os08g03590, LOC_Os11g07330, LOC_Os07g35120, LOC_Os02g09880, LOC_Os07g45770, LOC_Os02g19020, LOC_Os01g64980, LOC_Os02g16460, LOC_Os05g38500, LOC_Os06g13220, LOC_Os06g36250, LOC_Os03g58780, LOC_Os05g27640, LOC_Os07g30980, LOC_Os04g07808, LOC_Os08g14550, LOC_Os08g03450, LOC_Os06g35900, LOC_Os08g33290, LOC_Os11g32090, LOC_Os03g28420, LOC_Os04g21040, LOC_Os05g30340, LOC_Os05g07440,
LOC_Os02g07800, LOC_Os01g08660, LOC_Os05g35170, LOC_Os11g41160, LOC_Os06g45370, LOC_Os03g31240, LOC_Os01g61530, LOC_Os03g24780, LOC_Os06g19220, LOC_Os09g12450, LOC_Os04g59600, LOC_Os11g25030, LOC_Os06g01770, LOC_Os06g30760, LOC_Os08g29790, LOC_Os01g11020, LOC_Os10g28560, LOC_Os09g30360, LOC_Os11g03180, LOC_Os08g07880, LOC_Os07g05230, LOC_Os09g21260, LOC_Os06g46560, ChrUn.fgenesh.gene.60, LOC_Os05g49640,
LOC_Os07g32440, LOC_Os07g22340, LOC_Os03g38120, LOC_Os01g27200, LOC_Os09g25050, LOC_Os02g43930, LOC_Os01g42420, LOC_Os06g44970, LOC_Os10g18220, LOC_Os07g42470, LOC_Os03g04990, LOC_Os03g07690, LOC_Os02g33460, LOC_Os08g05770, LOC_Os07g01610, LOC_Os06g20740, LOC_Os08g44220, LOC_Os01g68320, LOC_Os12g26680, LOC_Os01g43880, LOC_Os12g29750, LOC_Os08g07020, LOC_Os12g06790, LOC_Os08g24670, LOC_Os02g27900,
LOC_Os12g35270, LOC_Os06g45440, LOC_Os02g41980, LOC_Os05g38870, LOC_Os07g42560, LOC_Os12g11690, LOC_Os06g07580, LOC_Os03g07060, LOC_Os05g37670, LOC_Os10g15310, LOC_Os06g42870, LOC_Os11g40740, LOC_Os12g32950, LOC_Os10g40200, LOC_Os03g03710, LOC_Os02g42314, LOC_Os09g28940, LOC_Os09g04590, LOC_Os12g20144, LOC_Os10g32990, LOC_Os01g17300, LOC_Os06g44860, LOC_Os03g02970, LOC_Os07g10640, LOC_Os01g08280,
LOC_Os10g28170, LOC_Os07g35550, LOC_Os10g42520, LOC_Os02g19140, LOC_Os10g36650, LOC_Os11g32880, LOC_Os07g05410, LOC_Os02g50500, LOC_Os01g12500, LOC_Os06g08380, LOC_Os05g05070, LOC_Os06g44440, LOC_Os02g40940, LOC_Os06g45510, LOC_Os07g41360, LOC_Os03g30690, LOC_Os07g24390, LOC_Os04g17840, LOC_Os03g05130, LOC_Os02g47040, LOC_Os10g25670, LOC_Os09g09290, LOC_Os12g24270, LOC_Os05g39650, LOC_Os01g59360,
LOC_Os03g03890, LOC_Os03g18510, LOC_Os03g22900, LOC_Os06g21150, LOC_Os07g41840, LOC_Os03g27400, LOC_Os11g37720, LOC_Os11g16430, LOC_Os07g23140, LOC_Os04g49920, LOC_Os08g27630, LOC_Os02g22070, LOC_Os07g12520, LOC_Os02g18614, LOC_Os12g26570, LOC_Os11g09190, LOC_Os01g31810, LOC_Os01g05850, LOC_Os02g46130, LOC_Os11g38130, LOC_Os06g35740, LOC_Os02g37730, LOC_Os04g04140, LOC_Os03g61710, LOC_Os02g57270,
LOC_Os08g08630, LOC_Os02g34640, LOC_Os06g47550, LOC_Os02g35110, LOC_Os06g20420, LOC_Os12g01750, LOC_Os05g04720, LOC_Os12g32210, LOC_Os03g32330, LOC_Os03g29250, LOC_Os12g13530, LOC_Os04g56020, LOC_Os08g22028, LOC_Os02g44270, LOC_Os10g14840, LOC_Os05g35630, LOC_Os08g40890, LOC_Os01g73540, LOC_Os03g44050, LOC_Os04g19780, LOC_Os10g38930, ChrSy.fgenesh.gene.27, LOC_Os02g28820, LOC_Os02g35320, LOC_Os05g10360,
LOC_Os10g20300, LOC_Os11g05440, LOC_Os06g31010, LOC_Os04g06980, LOC_Os08g17610, LOC_Os03g05430, LOC_Os03g22070, LOC_Os12g42290, LOC_Os07g47160, LOC_Os05g44720, LOC_Os03g51100, LOC_Os01g15550, LOC_Os07g40930, LOC_Os08g28620, LOC_Os06g10240, LOC_Os08g33650, LOC_Os03g24950, LOC_Os05g25250, LOC_Os05g29090, LOC_Os01g56830, LOC_Os06g47570, LOC_Os06g19040, LOC_Os08g23260, LOC_Os11g22790, LOC_Os10g13650,
LOC_Os01g15790, LOC_Os04g04750, LOC_Os03g56350, LOC_Os12g06510, LOC_Os01g14270, LOC_Os03g26540, LOC_Os12g17010, LOC_Os03g26850, LOC_Os10g15060, LOC_Os02g42430, LOC_Os11g17160, LOC_Os03g44380, LOC_Os05g39210, LOC_Os04g24820, LOC_Os11g02940, LOC_Os02g48920, LOC_Os05g32670, LOC_Os06g42730, LOC_Os12g18800, LOC_Os01g08940, LOC_Os01g73810, LOC_Os09g11250, LOC_Os06g06900, LOC_Os08g42690, LOC_Os05g02550,
LOC_Os03g46500, LOC_Os03g12870, LOC_Os04g01950, LOC_Os02g04730, LOC_Os07g39850, LOC_Os04g24240, LOC_Os01g60890, LOC_Os08g38860, LOC_Os07g40070, LOC_Os07g08060, LOC_Os08g13670, LOC_Os02g50380, LOC_Os07g27340, LOC_Os07g33540, LOC_Os04g32390, LOC_Os07g26380, LOC_Os05g05240, LOC_Os07g39700, LOC_Os08g08260, LOC_Os09g18400, LOC_Os02g57500, LOC_Os10g33840, LOC_Os09g34150, LOC_Os10g04570, LOC_Os04g39140,
LOC_Os02g08200, LOC_Os07g34660, LOC_Os03g60960, LOC_Os06g13890, LOC_Os11g24150, LOC_Os05g15780, LOC_Os07g32040, ChrSy.fgenesh.gene.30, LOC_Os01g74000, LOC_Os01g22209, LOC_Os08g13990, LOC_Os03g14840, LOC_Os10g27470, LOC_Os02g55150, LOC_Os04g45440, LOC_Os12g32050, LOC_Os10g21840, LOC_Os03g52680, LOC_Os05g34660, LOC_Os01g33410, LOC_Os05g41930, LOC_Os02g15610, LOC_Os06g15280, LOC_Os02g41520, LOC_Os02g53169,
LOC_Os04g50720, LOC_Os06g41150, LOC_Os06g35490, LOC_Os10g29290, LOC_Os11g07290, LOC_Os12g28850, LOC_Os07g09590, LOC_Os10g11180, LOC_Os09g37910, LOC_Os07g47370, LOC_Os07g28290, LOC_Os10g35060, LOC_Os09g31120, LOC_Os03g15380, LOC_Os10g36480, LOC_Os07g14330, LOC_Os08g09350, LOC_Os02g05340, LOC_Os03g58204, LOC_Os07g38650, LOC_Os12g25760, LOC_Os01g27000, LOC_Os09g20530, LOC_Os02g13390, LOC_Os05g51870,
LOC_Os10g38860, LOC_Os08g26270, LOC_Os09g29680, LOC_Os10g05250, LOC_Os01g33500, LOC_Os03g42990, LOC_Os01g03770, LOC_Os06g23650, LOC_Os10g37100, LOC_Os10g37960, LOC_Os06g14870, LOC_Os07g01970, LOC_Os04g37960, LOC_Os02g08070, LOC_Os03g59060, LOC_Os01g37810, LOC_Os12g39860, LOC_Os06g46550, LOC_Os05g13550, LOC_Os07g15910, LOC_Os02g19010, LOC_Os05g45510, LOC_Os01g23790, LOC_Os11g16680, LOC_Os09g21830,
LOC_Os02g30410, LOC_Os08g23090, LOC_Os07g08540, LOC_Os12g05290, LOC_Os07g45300, LOC_Os08g38160, LOC_Os12g44320, LOC_Os01g70370, LOC_Os03g47260, LOC_Os05g44210, LOC_Os12g07120, LOC_Os09g20710, LOC_Os08g20100, LOC_Os02g40220, LOC_Os02g49250, LOC_Os05g34280, LOC_Os09g02470, LOC_Os09g27380, LOC_Os06g37440, LOC_Os02g17240, LOC_Os01g52851, LOC_Os04g19310, LOC_Os02g01160, LOC_Os01g58740, LOC_Os07g23970,
LOC_Os10g42100, LOC_Os02g18300, LOC_Os01g15420, LOC_Os01g09560, LOC_Os01g08760, LOC_Os08g35880, LOC_Os02g31922, LOC_Os09g36240, LOC_Os11g09800, LOC_Os06g04470, LOC_Os01g73000, LOC_Os09g07560, LOC_Os09g16230, LOC_Os02g34260, LOC_Os05g18160, LOC_Os03g44290, LOC_Os05g31680, LOC_Os07g49300, LOC_Os11g22090, LOC_Os12g37830, LOC_Os11g28490, LOC_Os09g21660, LOC_Os02g50000, LOC_Os12g17180, LOC_Os01g42480,
LOC_Os03g63554, LOC_Os12g41320, LOC_Os06g20500, LOC_Os11g34010, LOC_Os04g28440, LOC_Os08g29460, LOC_Os03g25920, LOC_Os10g09900, LOC_Os01g67200, LOC_Os04g48720, LOC_Os05g02920, LOC_Os07g34630, LOC_Os04g57750, LOC_Os01g19580, LOC_Os02g32250, LOC_Os02g42280, LOC_Os01g10980, LOC_Os04g24120, LOC_Os08g16930, LOC_Os03g15510, LOC_Os02g07250, LOC_Os06g48780, LOC_Os03g06960, LOC_Os11g36740, LOC_Os06g26080,
LOC_Os12g42150, LOC_Os08g11920, LOC_Os10g17520, LOC_Os06g43060, LOC_Os04g26700, LOC_Os03g06200, LOC_Os04g25100, LOC_Os12g10184, LOC_Os02g40370, LOC_Os07g30640, LOC_Os10g30270, LOC_Os12g42920, LOC_Os07g27850, LOC_Os09g07490, LOC_Os06g38850, LOC_Os12g38610, LOC_Os03g27850, LOC_Os05g05220, LOC_Os04g13710, LOC_Os07g36400, LOC_Os02g16790, LOC_Os03g35720, LOC_Os06g37630, LOC_Os03g29140, LOC_Os06g38900,
LOC_Os10g24850, LOC_Os11g43640, LOC_Os10g41270, LOC_Os12g15505, LOC_Os12g05660, LOC_Os03g24890, LOC_Os04g06000, LOC_Os06g08170, LOC_Os03g19560, LOC_Os10g33680, LOC_Os02g24550, LOC_Os06g02120, LOC_Os03g47870, LOC_Os06g50040, LOC_Os11g18630, LOC_Os11g11050, LOC_Os03g22250, LOC_Os04g09790, LOC_Os09g19880, LOC_Os01g01060, LOC_Os04g35010, LOC_Os12g21570, LOC_Os04g32030, LOC_Os06g48790, LOC_Os04g08460,
LOC_Os08g29650, LOC_Os08g19660, LOC_Os03g41740, LOC_Os10g40780, LOC_Os09g03980, LOC_Os02g39790, LOC_Os01g38740, LOC_Os08g38870, LOC_Os05g07720, LOC_Os08g41000, LOC_Os05g38400, LOC_Os01g69250, LOC_Os06g01810, LOC_Os08g27390, LOC_Os05g06290, LOC_Os06g42650, LOC_Os09g19750, LOC_Os03g28110, LOC_Os01g18880, LOC_Os10g04074, LOC_Os07g29560, LOC_Os05g47510, LOC_Os07g31560, LOC_Os09g07820, LOC_Os03g08260,
LOC_Os01g49720, LOC_Os05g16889, LOC_Os05g03240, LOC_Os04g40730, LOC_Os08g23780, LOC_Os01g14540, LOC_Os02g11940, LOC_Os09g27550, LOC_Os04g01330, LOC_Os11g16810, LOC_Os08g02840, LOC_Os02g11920, LOC_Os06g05272, LOC_Os11g12170, LOC_Os12g43370, LOC_Os03g29510, LOC_Os12g37570, LOC_Os09g04500, LOC_Os04g40500, LOC_Os02g01280, LOC_Os12g27840, LOC_Os01g40560, LOC_Os04g31530, LOC_Os01g57650, LOC_Os11g01030,
LOC_Os03g60440, LOC_Os06g03990, LOC_Os07g39500, LOC_Os02g15850, LOC_Os04g26420, LOC_Os01g12230, LOC_Os05g44630, LOC_Os01g57900, LOC_Os11g01880, LOC_Os12g34790, LOC_Os01g20140, LOC_Os09g32890, LOC_Os12g42260, LOC_Os02g54710, LOC_Os07g46740, LOC_Os08g16730, LOC_Os03g55280, LOC_Os03g12680, LOC_Os10g29060, LOC_Os06g50970, LOC_Os09g09650, LOC_Os11g30220, LOC_Os11g14370, LOC_Os11g25290, LOC_Os06g31380,
LOC_Os07g37490, LOC_Os09g26590, LOC_Os06g30830, LOC_Os06g17300, LOC_Os05g43970, LOC_Os10g24070, LOC_Os03g62200, LOC_Os06g33060, LOC_Os06g48350, LOC_Os06g50733, LOC_Os04g09710, LOC_Os09g28550, LOC_Os09g34310, LOC_Os08g04260, LOC_Os01g72090, LOC_Os05g43070, LOC_Os03g53520, LOC_Os06g36030, LOC_Os05g10600, LOC_Os05g48870, LOC_Os10g37520, LOC_Os12g26444, LOC_Os02g56190, LOC_Os03g37360, LOC_Os01g58500,
LOC_Os09g07570, LOC_Os11g29810, LOC_Os10g37580, LOC_Os05g03210, LOC_Os09g18320, LOC_Os05g32474, LOC_Os04g41150, LOC_Os01g65820, LOC_Os12g34200, LOC_Os03g47270, LOC_Os02g42470, LOC_Os01g32080, LOC_Os08g20420, LOC_Os11g08290, LOC_Os02g01030, LOC_Os04g32190, LOC_Os03g08620, LOC_Os09g07040, LOC_Os06g01710, LOC_Os10g29230, LOC_Os01g33450, LOC_Os11g36910, LOC_Os04g29850, LOC_Os02g29210, LOC_Os02g51750,
LOC_Os07g15760, LOC_Os08g25470, LOC_Os06g02350, LOC_Os03g50820, LOC_Os06g09960, LOC_Os08g13980, LOC_Os08g30240, LOC_Os02g33070, LOC_Os01g42210, LOC_Os08g13480, LOC_Os11g28950, LOC_Os08g37820, LOC_Os01g02310, LOC_Os08g33100, LOC_Os04g59030, LOC_Os04g13210, LOC_Os12g35870, LOC_Os06g15670, LOC_Os02g43220, LOC_Os01g42220, LOC_Os11g01010, LOC_Os11g07530, LOC_Os06g02510, LOC_Os01g66230, LOC_Os03g53730,
LOC_Os05g49980, LOC_Os05g12330, LOC_Os03g36870, LOC_Os02g02510, LOC_Os05g06310, LOC_Os10g27260, LOC_Os03g32990, LOC_Os03g39300, LOC_Os10g09800, LOC_Os03g17450, LOC_Os04g24090, LOC_Os02g17470, LOC_Os11g40680, LOC_Os10g21430, LOC_Os08g03780, LOC_Os06g33590, LOC_Os09g14614, LOC_Os09g39034, LOC_Os11g39770, LOC_Os06g30870, LOC_Os12g05655, LOC_Os07g09470, LOC_Os01g16714, LOC_Os03g49210, LOC_Os07g44499,
LOC_Os10g20060, LOC_Os04g38630, LOC_Os03g36300, LOC_Os02g37900, LOC_Os08g22284, LOC_Os08g11270, LOC_Os12g38300, LOC_Os04g51800, LOC_Os06g03030, LOC_Os01g54230, LOC_Os02g36530, LOC_Os01g33940, LOC_Os01g26930, LOC_Os09g37830, LOC_Os06g17870, LOC_Os05g41795, LOC_Os06g25090, LOC_Os10g08740, LOC_Os01g40940, LOC_Os08g08170, LOC_Os10g24400, LOC_Os02g22440, LOC_Os02g34730, LOC_Os08g32050, LOC_Os11g18890,
LOC_Os09g16390, LOC_Os04g52440, LOC_Os01g49770, LOC_Os03g14400, LOC_Os06g03130, LOC_Os01g34760, LOC_Os11g18830, LOC_Os08g31690, LOC_Os10g32820, LOC_Os09g08520, LOC_Os07g25390, LOC_Os03g29850, LOC_Os08g36994, LPR1, LOC_Os10g31000, LOC_Os02g04060, LOC_Os08g09900, LOC_Os08g10340, LOC_Os12g16000, LOC_Os01g09830, LOC_Os10g09590, LOC_Os04g17190, LOC_Os07g05190, LOC_Os10g03220, LOC_Os12g05320,
LOC_Os08g13610, LOC_Os01g65460, LOC_Os08g07620, LOC_Os04g51420, LOC_Os07g14640, LOC_Os09g36490, LOC_Os11g41240, LOC_Os12g09290, LOC_Os07g09914, LOC_Os04g03360, LOC_Os07g11440, LOC_Os01g58390, LOC_Os03g55940, LOC_Os04g06280, LOC_Os06g16560, LOC_Os01g16910, LOC_Os02g12654, LOC_Os02g46820, LOC_Os01g06410, LOC_Os10g34120, LOC_Os02g20560, LOC_Os07g13580, LOC_Os07g12410, LOC_Os03g61960, LOC_Os06g11450,
LOC_Os08g36410, LOC_Os01g56630, LOC_Os04g20210, LOC_Os07g11310, LOC_Os05g45570, LOC_Os03g55130, LOC_Os05g40640, LOC_Os06g19444, LOC_Os09g11410, LOC_Os06g34870, LOC_Os05g40620, LOC_Os06g33970, LOC_Os04g55360, LOC_Os03g55090, LOC_Os09g01180, LOC_Os12g21710, LOC_Os01g12540, LOC_Os03g45040, LOC_Os11g11890, LOC_Os02g29970, LOC_Os08g39060, LOC_Os03g41310, LOC_Os02g20420, LOC_Os01g42934, LOC_Os01g32044,
LOC_Os04g09360, LOC_Os11g31500, LOC_Os02g47160, LOC_Os09g27180, LOC_Os04g49590, LOC_Os11g42280, LOC_Os01g08790, LOC_Os05g20010, LOC_Os11g37980, LOC_Os11g29330, LOC_Os07g43910, LOC_Os02g02970, LOC_Os02g24920, LOC_Os02g20500, LOC_Os12g01960, LOC_Os09g37360, LOC_Os05g24490, LOC_Os07g10950, LOC_Os08g16920, LOC_Os06g11860, LOC_Os05g51630, LOC_Os03g49510, LOC_Os01g61180, LOC_Os07g13360, LOC_Os12g35850,
LOC_Os04g23210, LOC_Os01g11740, LOC_Os11g14770, LOC_Os04g31690, LOC_Os08g03460, LOC_Os04g31010, LOC_Os06g13440, LOC_Os05g39510, LOC_Os12g15470, LOC_Os10g03550, LOC_Os01g67940, LOC_Os08g16020, LOC_Os01g04130, LOC_Os08g35930, LOC_Os11g27470, LOC_Os12g09010, LOC_Os08g11980, LOC_Os01g36630, LOC_Os01g37600, LOC_Os09g06740, LOC_Os11g22760, LOC_Os03g01500, LOC_Os08g37904, LOC_Os08g01100, LOC_Os06g06160,
LOC_Os08g39960, LOC_Os05g06360, LOC_Os01g51560, LOC_Os06g10320, LOC_Os01g07430, LOC_Os06g50630, LOC_Os07g48470, LOC_Os12g25700, LOC_Os06g06870, LOC_Os03g01790, LOC_Os09g22140, LOC_Os02g01850, LOC_Os04g26440, LOC_Os06g11260, LOC_Os05g42420, LOC_Os05g36990, LOC_Os05g07610, LOC_Os04g03240, LOC_Os02g18650, LOC_Os01g16020, LOC_Os12g30150, LOC_Os04g24290, LOC_Os12g10900, LOC_Os12g33289, LOC_Os08g16700,
LOC_Os01g02200, LOC_Os04g27850, LOC_Os06g27480, LOC_Os04g39890, LOC_Os03g15040, LOC_Os03g11380, LOC_Os11g05600, LOC_Os11g13980, LOC_Os05g25510, LOC_Os05g42330, LOC_Os03g47430, LOC_Os08g25710, LOC_Os09g30060, LOC_Os03g58640, LOC_Os01g25520, LOC_Os01g47950, LOC_Os05g27250, LOC_Os02g57090, LOC_Os09g13680, LOC_Os02g17340, LOC_Os05g37860, LOC_Os07g18210, LOC_Os03g30200, LOC_Os03g26990, LOC_Os07g44650,
LOC_Os09g22330, LOC_Os09g13290, LOC_Os01g59170, LOC_Os10g20660, LOC_Os01g42770, LOC_Os01g53630, LOC_Os03g07610, LOC_Os04g41810, LOC_Os11g19050, LOC_Os02g13580, LOC_Os01g43260, LOC_Os03g41932, LOC_Os07g40920, LOC_Os02g03600, LOC_Os08g39710, LOC_Os12g21624, LOC_Os04g25480, LOC_Os11g19930, LOC_Os04g51009, LOC_Os02g49080, LOC_Os09g20890, LOC_Os05g39230, LOC_Os08g10620, LOC_Os05g16260, LOC_Os08g43690,
LOC_Os02g01070, LOC_Os07g18900, LOC_Os11g14440, LOC_Os05g24930, LOC_Os09g17260, LOC_Os05g08640, LOC_Os10g30070, LOC_Os12g01430, LOC_Os06g33350, LOC_Os08g14490, LOC_Os03g19620, LOC_Os03g51010, LOC_Os12g37920, LOC_Os10g04750, LOC_Os02g09280, LOC_Os02g40880, LOC_Os08g09200, LOC_Os12g23970, LOC_Os03g39390, LOC_Os05g14990, LOC_Os11g11750, LOC_Os09g14690, LOC_Os02g55400, LOC_Os06g51029, LOC_Os02g01365,
LOC_Os10g41000, LOC_Os07g44570, LOC_Os09g26250, ChrUn.fgenesh.gene.86, LOC_Os01g61450, LOC_Os11g36050, LOC_Os05g39640, LOC_Os07g44299, LOC_Os11g43540, LOC_Os06g14090, LOC_Os02g14860, LOC_Os08g01280, LOC_Os10g30990, LOC_Os01g12220, LOC_Os11g24420, LOC_Os02g31160, LOC_Os07g15280, LOC_Os03g24770, LOC_Os06g13830, LOC_Os12g18130, LOC_Os04g54040, LOC_Os07g25660, LOC_Os12g15450, LOC_Os06g24040, LOC_Os06g38380,
LOC_Os02g43160, LOC_Os09g16380, LOC_Os10g21380, LOC_Os08g08160, LOC_Os10g41090, LOC_Os10g16770, LOC_Os11g08420, LOC_Os01g49460, LOC_Os04g35490, LOC_Os07g14940, LOC_Os01g68310, LOC_Os02g13620, LOC_Os08g10140, LOC_Os08g37240, LOC_Os01g26400, LOC_Os03g41260, LOC_Os07g01030, LOC_Os10g31350, LOC_Os07g14620, LOC_Os07g38850, LOC_Os03g51720, LOC_Os05g39500, LOC_Os06g17290, LOC_Os11g34250, LOC_Os07g04530,
LOC_Os03g61530, LOC_Os08g31390, LOC_Os02g35240, LOC_Os12g08600, LOC_Os05g48310, LOC_Os04g54420, LOC_Os01g18375, LOC_Os03g08180, LOC_Os12g26690, LOC_Os01g35580, LOC_Os01g35910, LOC_Os10g29150, LOC_Os09g15810, LOC_Os05g12110, LOC_Os04g14970, LOC_Os04g07850, LOC_Os04g01110, LOC_Os09g31300, LOC_Os03g20170, LOC_Os06g43110, LOC_Os03g45980, LOC_Os04g55860, LOC_Os01g59790, LOC_Os01g06330, LOC_Os03g28400,
LOC_Os04g27880, LOC_Os06g15910, LOC_Os01g22600, LOC_Os02g31280, LOC_Os06g38920, LOC_Os09g25220, LOC_Os09g24520, LOC_Os02g16110, LOC_Os07g04720, LOC_Os11g43920, LOC_Os09g27250, LOC_Os09g08820, LOC_Os07g15190, LOC_Os11g06000, LOC_Os05g24060, LOC_Os04g54100, LOC_Os04g40840, LOC_Os07g11340, LOC_Os10g11940, LOC_Os04g26200, LOC_Os02g35750, LOC_Os10g06560, LOC_Os04g07750, LOC_Os12g05760, LOC_Os07g44050,
LOC_Os11g47060, LOC_Os06g36880, LOC_Os06g06310, LOC_Os02g44124, LOC_Os04g29130, LOC_Os11g42000, LOC_Os03g58650, LOC_Os01g15260, LOC_Os01g13960, LOC_Os01g45350, LOC_Os05g31000, LOC_Os04g38480, LOC_Os10g36980, LOC_Os12g02430, LOC_Os01g45730, LOC_Os06g44540, LOC_Os07g15560, LOC_Os02g22410, LOC_Os09g32944, LOC_Os06g07660, LOC_Os08g06410, LOC_Os10g32190, LOC_Os03g01450, LOC_Os08g17510, LOC_Os09g12050,
LOC_Os04g02690, LOC_Os09g39830, LOC_Os12g19760, LOC_Os02g38430, LOC_Os05g20440, LOC_Os05g12500, LOC_Os06g10300, LOC_Os10g38420, LOC_Os06g33310, LOC_Os05g32760, LOC_Os02g47260, LOC_Os03g24320, LOC_Os12g09690, LOC_Os09g38340, LOC_Os03g26791, LOC_Os02g40040, LOC_Os08g18170, LOC_Os12g36360, LOC_Os04g31230, LOC_Os03g01170, LOC_Os07g31400, LOC_Os03g15230, LOC_Os10g01070, LOC_Os06g09050, LOC_Os06g43320,
LOC_Os03g51670, LOC_Os11g19170, LOC_Os02g14790, LOC_Os02g05350, LOC_Os08g24940, LOC_Os05g37550, LOC_Os09g01940, LOC_Os02g02740, LOC_Os01g08440, LOC_Os10g33660, LOC_Os12g10480, LOC_Os01g45390, LOC_Os08g30170, LOC_Os01g42909, LOC_Os03g49240, LOC_Os06g48510, LOC_Os12g36950, LOC_Os04g44660, LOC_Os05g15370, LOC_Os06g39670, LOC_Os08g42020, LOC_Os02g54210, LOC_Os12g05640, LOC_Os03g13100, LOC_Os10g26270,
LOC_Os12g39770, LOC_Os02g17580, LOC_Os06g30300, LOC_Os03g03680, LOC_Os10g39084, LOC_Os09g26490, LOC_Os07g07709, LOC_Os02g39810, LOC_Os03g26630, LOC_Os04g34930, LOC_Os06g05640, LOC_Os12g19870, LOC_Os09g19780, LOC_Os09g29790, LOC_Os05g27590, LOC_Os02g39480, LOC_Os08g37760, LOC_Os08g05790, LOC_Os10g38570, LOC_Os01g41720, LOC_Os09g24530, LOC_Os05g02050, LOC_Os04g23000, LOC_Os08g40260, LOC_Os06g05960,
LOC_Os01g65750, LOC_Os11g05690, LOC_Os01g35760, LOC_Os07g22070, LOC_Os07g27080, LOC_Os07g39040, LOC_Os01g34190, LOC_Os04g36620, LOC_Os08g06130, LOC_Os12g33030, LOC_Os02g45030, LOC_Os01g07490, LOC_Os06g03330, LOC_Os07g41050, LOC_Os01g49010, LOC_Os11g02000, LOC_Os03g07170, LOC_Os03g17780, LOC_Os01g14890, LOC_Os08g07530, LOC_Os04g24170, LOC_Os03g16250, LOC_Os01g18980, LOC_Os01g61320, LOC_Os03g18090,
LOC_Os07g10800, LOC_Os10g26510, LOC_Os12g02550, LOC_Os04g55450, LOC_Os06g15995, LOC_Os05g26580, LOC_Os01g18130, LOC_Os12g24050, LOC_Os06g07770, LOC_Os08g11510, LOC_Os12g15510, LOC_Os01g49340, LOC_Os03g52090, LOC_Os05g16560, LOC_Os11g22540, LOC_Os05g28500, LOC_Os07g04830, LOC_Os11g31370, LOC_Os02g41820, LOC_Os01g42850, LOC_Os12g03500, LOC_Os07g18140, LOC_Os07g07220, LOC_Os05g19450, LOC_Os02g38890,
LOC_Os05g08230, LOC_Os02g51540, LOC_Os08g03800, LOC_Os05g48290, LOC_Os06g24460, LOC_Os01g36720, LOC_Os08g14760, LOC_Os10g33060, LOC_Os03g13720, LOC_Os02g28760, LOC_Os01g72590, LOC_Os02g42170, LOC_Os02g33860, LOC_Os04g58250, LOC_Os06g04150, LOC_Os05g40890, LOC_Os01g55740, LOC_Os12g28720, LOC_Os04g21840, LOC_Os02g36749, LOC_Os03g18190, LOC_Os02g35630, LOC_Os01g40094, LOC_Os05g01960, LOC_Os02g18700,
LOC_Os06g46540, LOC_Os12g38900, LOC_Os08g21554, LOC_Os11g29380, LOC_Os07g39660, LOC_Os09g39930, LOC_Os05g16640, LOC_Os05g15700, LOC_Os07g28830, LOC_Os05g32560, LOC_Os09g13900, LOC_Os06g14690, LOC_Os03g51440, LOC_Os11g10070, LOC_Os05g27810, LOC_Os03g31390, LOC_Os02g21390, LOC_Os11g34700, LOC_Os03g59630, LOC_Os04g06388, LOC_Os09g08240, LOC_Os10g06800, LOC_Os07g37940, LOC_Os08g28020, LOC_Os01g11500,
LOC_Os07g30950, LOC_Os12g27080, LOC_Os08g12140, LOC_Os07g45280, LOC_Os01g66330, LOC_Os01g47160, LOC_Os10g38360, LOC_Os07g19310, LOC_Os10g17940, LOC_Os08g26420, LOC_Os04g16870, LOC_Os08g34990, LOC_Os04g47570, LOC_Os09g04960, LOC_Os05g23220, LOC_Os03g58350, LOC_Os12g23670, LOC_Os01g53070, LOC_Os03g44710, LOC_Os02g47060, LOC_Os11g03840, LOC_Os04g06170, LOC_Os12g30555, LOC_Os11g08440, LOC_Os02g57570,
LOC_Os09g39590, LOC_Os06g17690, LOC_Os09g38800, LOC_Os01g48660, LOC_Os06g40240, LOC_Os12g24310, LOC_Os06g18720, LOC_Os04g47560, LOC_Os07g48440, LOC_Os11g01210, LOC_Os08g22380, LOC_Os02g30350, LOC_Os10g39000, LOC_Os06g16150, LOC_Os01g73160, LOC_Os10g12790, LOC_Os06g40940, LOC_Os08g07480, LOC_Os11g29360, LOC_Os10g05088, LOC_Os01g71220, LOC_Os09g10400, LOC_Os02g19540, LOC_Os12g13460, LOC_Os07g48000,
LOC_Os05g31180, LOC_Os02g31074, LOC_Os12g02790, LOC_Os01g08640, LOC_Os12g01970, LOC_Os11g39240, LOC_Os10g40400, LOC_Os04g40010, LOC_Os02g55270, LOC_Os03g30160, LOC_Os06g14500, LOC_Os09g13780, LOC_Os04g35310, LOC_Os07g41950, LOC_Os03g26280, LOC_Os08g06690, LOC_Os01g60670, LOC_Os06g15310, LOC_Os06g34190, LOC_Os01g74180, LOC_Os03g64150, LOC_Os10g25260, LOC_Os07g46300, LOC_Os02g14460, LOC_Os06g08070,
LOC_Os06g28760, LOC_Os01g62820, LOC_Os01g48190, LOC_Os11g07540, LOC_Os02g47360, LOC_Os04g07720, LOC_Os11g08170, LOC_Os05g02240, LOC_Os06g45020, LOC_Os10g28750, LOC_Os02g38470, LOC_Os06g44820, LOC_Os05g07000, LOC_Os01g39800, LOC_Os07g04590, LOC_Os07g33090, LOC_Os04g18490, LOC_Os04g32870, LOC_Os12g30700, LOC_Os05g34640, LOC_Os04g02480, LOC_Os08g14130, LOC_Os08g31080, LOC_Os03g55980, LOC_Os08g06560,
LOC_Os10g37604, LOC_Os09g33920, LOC_Os07g05145, LOC_Os10g26630, LOC_Os01g65350, LOC_Os01g67700, LOC_Os10g10960, LOC_Os02g35500, LOC_Os11g44350, LOC_Os05g41940, LOC_Os02g48750, LOC_Os01g14900, LOC_Os04g12530, LOC_Os06g44760, LOC_Os08g21710, LOC_Os05g43130, LOC_Os09g20510, LOC_Os10g26950, LOC_Os06g07650, LOC_Os09g39220, LOC_Os06g12340, LOC_Os03g30590, LOC_Os08g28360, LOC_Os06g01370, LOC_Os06g09840,
LOC_Os12g38220, LOC_Os09g33559, LOC_Os05g01210, LOC_Os12g19290, LOC_Os05g46130, LOC_Os09g33750, LOC_Os10g28770, LOC_Os08g44480, LOC_Os02g03480, LOC_Os09g30200, LOC_Os08g30500, LOC_Os01g46700, LOC_Os07g32880, LOC_Os03g21759, LOC_Os11g04200, LOC_Os02g14710, LOC_Os11g16760, LOC_Os08g32570, LOC_Os06g37870, LOC_Os05g19040, LOC_Os01g53830, LOC_Os03g42900, LOC_Os01g49790, LOC_Os07g12940, LOC_Os05g11550,
LOC_Os07g40600, LOC_Os05g33260, LOC_Os07g11430, LOC_Os04g33890, LOC_Os10g20200, LOC_Os01g52200, LOC_Os12g31800, LOC_Os02g47744, LOC_Os02g30460, LOC_Os01g21110, LOC_Os07g09430, LOC_Os01g33360, LOC_Os04g35910, LOC_Os02g17520, LOC_Os09g32380, LOC_Os03g15310, LOC_Os07g48420, LOC_Os03g50780, LOC_Os11g26990, LOC_Os07g37970, LOC_Os01g53240, LOC_Os03g54170, LOC_Os09g36210, LOC_Os12g38120, LOC_Os02g13900
